Dorso-ventral axis formation - Macaca thibetana thibetana (Pere David's macaque)
KEGG pathway mthb04320
Organism: Macaca thibetana thibetana (Pere David's macaque) (Eukaryotes > Animals > Mammals > Primates)
Projected from a reference pathway through KEGG orthologs, so not all of it need apply to this organism.
Class: Organismal Systems > Development and regeneration

[Interactions and regulation (reference wiring, genes placed by orthology)]
* EGFR activates GRB2.
* SOS1/SOS2 binds GRB2.
* KRAS binds GRB2.
* KRAS activates BRAF.
* BRAF phosphorylates MAP2K1.
* MAP2K1 phosphorylates MAPK1/MAPK3.
* MAPK1/MAPK3 phosphorylates ETS1.
* MAPK1/MAPK3 inhibits ETV7.

[Genes]
* SPIRE1 (126941212): spire [K02098]
* PIWIL3 (126929495): piwi-like protein 3 [K02156]
* PIWIL1 (126930543): piwi-like protein 1 isoform X1 [K02156]
* PIWIL4 (126936279): piwi-like protein 4 isoform X1 [K02156]
* PIWIL2 (126961253): piwi-like protein 2 isoform X1 [K02156]
* FMN2 (126942779): LOW QUALITY PROTEIN: formin-2 [K02184]
* NOTCH1 (126936867): neurogenic locus notch homolog protein 1 [K02599]
* ETS1 (126936554): protein C-ets-1 isoform X1 [K02678]
* SOS1 (126933534): son of sevenless [K03099]
* SOS2 (126958499): son of sevenless [K03099]
* ETV7 (126952778): transcription factor ETV7 isoform X1 [K03211]
* EGFR (126950202): epidermal growth factor receptor [K04361; EC 2.7.10.1]
* GRB2 (126939255): growth factor receptor-bound protein 2 [K04364]
* BRAF (126949633): B-Raf proto-oncogene serine/threonine-protein kinase [K04365; EC 2.7.11.1]
* MAP2K1 (126957976): mitogen-activated protein kinase kinase 1 [K04368; EC 2.7.12.2]
* MAPK1 (126929669): mitogen-activated protein kinase 1 [K04371; EC 2.7.11.24]
* MAPK3 (126944456): mitogen-activated protein kinase 3 isoform X1 [K04371; EC 2.7.11.24]
* KRAS (126931572): GTPase KRas [K07827]
* NOTCH2 (126931272): neurogenic locus notch homolog protein 2 isoform X1 [K20994]
* NOTCH3 (126942169): neurogenic locus notch homolog protein 3 [K20995]
* NOTCH4 (126953209): neurogenic locus notch homolog protein 4 [K20996]
